One carbon pool by folate in Pantoea conspicua
Subsystem of 472705.4 (emmamglass/ProbioticsAndWomensHealth), a genome-scale metabolic model of Pantoea conspicua. It holds 14 reactions and 18 genes.
The model file names no subsystems; reactions are grouped by the subsystem or pathway that their identifiers have in BiGG, VMH, KEGG or MetaCyc, so a group may be only a fragment of its pathway.
Gene identifiers with a prefix, such as pva:Pvag_0441, appear to be sequence matches in KEGG and can belong to other species.

1. Methenyltetrahydrofolate Cyclohydrolase, EC 3.5.4.9
   10-Formyltetrahydrofolate + H+ <-> 5-10-Methenyltetrahydrofolate + H2O  (cytosol)
   Genes: pva:Pvag_0441

2. Methylenetetrahydrofolate Dehydrogenase (Nadp+), EC 1.5.1.5
   NADPH + 5-10-Methenyltetrahydrofolate <-> 5-10-Methylenetetrahydrofolate + NADP  (cytosol)
   Genes: pva:Pvag_0441

3. 5-Methyltetrahydrofolate:Nad+ Oxidoreductase, EC 1.5.1.20
   NADH + H+ + 5-10-Methylenetetrahydrofolate <-> NAD + 5-Methyltetrahydrofolate  (cytosol)
   Genes: pey:EE896_00890 or bbar:RHAL1_02630

4. 5,10-methylenetetrahydrofolate reductase (FADH)-(NADP), EC 1.5.1.20
   NADPH + H+ + 5-10-Methylenetetrahydrofolate <-> NADP + 5-Methyltetrahydrofolate  (cytosol)
   Genes: pey:EE896_00890 or bbar:RHAL1_02630

5. N2-Formyl-N1-(5-phospho-D-ribosyl)glycinamide formyltransferase, EC 2.1.2.2
   2 H+ + Tetrahydrofolate + N-Formyl-GAR <-> GAR + H2O + 5-10-Methenyltetrahydrofolate  (cytosol)
   Genes: pagg:AL522_18315 or pva:Pvag_1653

6. 10-Formyltetrahydrofolate:L-methionyl-tRNA N-formyltransferase, EC 2.1.2.9
   L-Methionyl-tRNA + 10-Formyltetrahydrofolate <-> Tetrahydrofolate + N-Formylmethionyl-tRNA + H+  (cytosol)
   Genes: pey:EE896_02290 or tmr:Tmar_0918 or para:BTO02_28405 or srb:P148_SR1C001G0826

7. 5,6,7,8-Tetrahydrofolate:Nadp+ Oxidoreductase, EC 1.5.1.3
   Folate + 2 NADPH + 2 H+ <-> 2 NADP + Tetrahydrofolate  (cytosol)
   Genes: pva:Pvag_0087 or this:HZT40_08735

8. 5,6,7,8-tetrahydrofolate:NADP+ oxidoreductase, EC 1.5.1.3
   NADP + Tetrahydrofolate <-> NADPH + H+ + Dihydrofolate  (cytosol)
   Genes: pva:Pvag_0087 or this:HZT40_08735

9. Dihydrofolate:NAD+ oxidoreductase, EC 1.5.1.3
   Dihydrofolate + NAD <-> NADH + H+ + Folate  (cytosol)
   Genes: pva:Pvag_0087 or this:HZT40_08735

10. 5,6,7,8-Tetrahydrofolate:NAD+ oxidoreductase, EC 1.5.1.3
   2 NAD + Tetrahydrofolate <-> 2 NADH + 2 H+ + Folate  (cytosol)
   Genes: pva:Pvag_0087 or this:HZT40_08735

11. Dihydrofolate:NADP+ oxidoreductase, EC 1.5.1.3
   NADP + Dihydrofolate <-> NADPH + H+ + Folate  (cytosol)
   Genes: pva:Pvag_0087 or this:HZT40_08735

12. 5,6,7,8-Tetrahydrofolate:NAD+ oxidoreductase, EC 1.5.1.3
   NADH + H+ + Dihydrofolate <-> NAD + Tetrahydrofolate  (cytosol)
   Genes: pva:Pvag_0087 or this:HZT40_08735

13. RXN-6321, EC 2.1.2.10
   5-Formyltetrahydrofolate + H+ -> H2O + 5-10-Methenyltetrahydrofolate  (cytosol)
   Genes: gbe:GbCGDNIH1_1824 or hje:HacjB3_13565 or pagc:BEE12_03225 or mvq:MYVA_1578 or ssan:NX02_15605

14. 5-Formyltetrahydrofolate Cyclo-Ligase, EC 6.3.3.2
   ATP + 5-Formyltetrahydrofolate -> ADP + Phosphate + 5-10-Methenyltetrahydrofolate  (cytosol)
   Genes: pagc:BEE12_03260 or thep:DYI95_002260